Pathway: Taurine and hypotaurine metabolism - Luteolibacter ambystomatis
KEGG pathway lamb00430
Organism: Luteolibacter ambystomatis (Prokaryotes > Bacteria > Verrucomicrobiota > Luteolibacter)
Projected from a reference pathway through KEGG orthologs, so not all of it need apply to this organism.
Class: Metabolism > Metabolism of other amino acids

Phosphate acetyltransferase-acetate kinase pathway, acetyl-CoA => acetate (module M00579, complete in this genome):
1. Acetyl-CoA <=> Acetyl phosphate. Acetyl-CoA + Orthophosphate <=> CoA + Acetyl phosphate (R00230, EC 2.3.1.8). Catalysed by phosphate acetyltransferase: KBB96_20530; putative phosphotransacetylase: KBB96_07990.
2. Acetyl phosphate <=> Acetate. ATP + Acetate <=> ADP + Acetyl phosphate (R00315, EC 2.7.2.1). Catalysed by acetate kinase: KBB96_07975, KBB96_10265.

Further reactions:
  L-Alanine <=> Pyruvate. L-Alanine + NAD+ + H2O <=> Pyruvate + Ammonia + NADH + H+ (R00396, EC 1.4.1.1). Catalysed by alanine dehydrogenase: ald (KBB96_15545).

Modules complete in this genome:
  Phosphate acetyltransferase-acetate kinase pathway, acetyl-CoA => acetate (M00579)
